Pathway: Benzoate degradation - Shewanella dokdonensis
KEGG pathway sdk00362
Organism: Shewanella dokdonensis (Prokaryotes > Bacteria > other Gammaproteobacteria > Shewanella)
Genes are placed on KEGG's reference pathway by orthology. The organism may not use every step.
Class: Metabolism > Xenobiotics biodegradation and metabolism

Reactions
- Cyclohexane-1-carboxylate => trans-4-Hydroxycyclohexanecarboxylate. Cyclohexane-1-carboxylate + 2 Reduced ferredoxin + Oxygen + 2 H+ <=> trans-4-Hydroxycyclohexanecarboxylate + 2 Oxidized ferredoxin + H2O (R13327, EC 1.14.15.40). Catalysed by ferredoxin, 2Fe-2S: fdx (KHX94_02055).
- 2-Hydroxymuconate <=> gamma-Oxalocrotonate (R03966, EC 5.3.2.6). Catalysed by 4-oxalocrotonate tautomerase: pptA (KHX94_19105).
- 3-Oxoadipyl-CoA => Succinyl-CoA + Acetyl-CoA. Succinyl-CoA + Acetyl-CoA <=> CoA + 3-Oxoadipyl-CoA (R00829, EC 2.3.1.16). Catalysed by acetyl-CoA acyltransferase: fadA (KHX94_08590), fadI (KHX94_17115).
- 3-Hydroxypimeloyl-CoA => 3-Oxopimeloyl-CoA. 3-Hydroxypimeloyl-CoA + NAD+ <=> 3-Oxopimeloyl-CoA + NADH + H+ (R05305, EC 1.1.1.35). Catalysed by 3-hydroxyacyl-CoA dehydrogenase / enoyl-CoA hydratase / 3-hydroxybutyryl-CoA epimerase / enoyl-CoA isomerase: fadB (KHX94_08585).
- 3-Oxopimeloyl-CoA => Glutaryl-CoA. 3-Oxopimeloyl-CoA + CoA <=> Glutaryl-CoA + Acetyl-CoA (R05586, EC 2.3.1.16). Catalysed by acetyl-CoA acyltransferase: fadA, fadI.
- Crotonoyl-CoA => (S)-3-Hydroxybutanoyl-CoA. (S)-3-Hydroxybutanoyl-CoA <=> Crotonoyl-CoA + H2O (R03026, EC 4.2.1.17). Catalysed by 3-hydroxyacyl-CoA dehydrogenase / enoyl-CoA hydratase / 3-hydroxybutyryl-CoA epimerase / enoyl-CoA isomerase: fadB.
- Acetoacetyl-CoA => Acetyl-CoA. 2 Acetyl-CoA <=> CoA + Acetoacetyl-CoA (R00238, EC 2.3.1.16). Catalysed by acetyl-CoA acyltransferase: fadA, fadI.
